L-phenylalanine degradation in Paracoccus jeotgali

Class: Amino-acid degradation. Proteins placed by automatic annotation (unreviewed entries).

Other members. Genes: fahA (CYR75_13680, A0A2K9MHU3)
